Glycosphingolipid biosynthesis - globo and isoglobo series - Euwallacea similis
KEGG pathway esim00603
Organism: Euwallacea similis (Eukaryotes > Animals > Insects > Coleoptera)
Projected from a reference pathway through KEGG orthologs, so not all of it need apply to this organism.
Class: Metabolism > Glycan biosynthesis and metabolism

[Reactions]
  Lactosylceramide => Globotriaosylceramide. UDP-D-galactose + Lactosylceramide <=> UDP + Globotriaosylceramide (R05960, EC 2.4.1.228). Catalysed by lactosylceramide 4-alpha-galactosyltransferase: 136408691, 136417842.
  Globoside => Globotriaosylceramide. H2O + Globoside <=> N-Acetyl-D-galactosamine + Globotriaosylceramide (R05963, EC 3.2.1.52). Catalysed by hexosaminidase: 136410876, 136410928, 136415167, Hexo1 (136420123).
  Globoside => Galactosylgloboside. UDP-D-galactose + Globoside <=> UDP + Galactosylgloboside (R05964, EC 2.4.1.-). Catalysed by beta-1,3-galactosyltransferase 5: 136419982.
  Galactosylgloboside => Globo-H. GDP-L-fucose + Galactosylgloboside <=> GDP + Globo-H (R05968, EC 2.4.1.69). Catalysed by galactoside 2-L-fucosyltransferase 1/2: 136408975, 136414457, 136417630, 136419083, 136419086, 136419388.
  Forssman antigen => Globoside. H2O + Forssman antigen <=> N-Acetyl-D-galactosamine + Globoside (R05966, EC 3.2.1.49). Catalysed by alpha-N-acetylgalactosaminidase: 136412826.
  Globoside => IV4-alpha-Gal-Gb4Cer. UDP-D-galactose + Globoside <=> UDP + IV4-alpha-Gal-Gb4Cer (R11376, EC 2.4.1.228). Catalysed by lactosylceramide 4-alpha-galactosyltransferase: 136408691, 136417842.
  NORint => NOR2 antigen. UDP-D-galactose + NORint <=> UDP + NOR2 antigen (R11377, EC 2.4.1.228). Catalysed by lactosylceramide 4-alpha-galactosyltransferase: 136408691, 136417842.
